Organism: Mus musculus (translated from human by orthology)

Regulation collected from pathway and interaction resources:
Rock1 (Rho-associated protein kinase 1) inhibits [this gene product] [PhosphoSite, REACH, SIGNOR, iPTMnet; PMID 18573880, 22479341, 25084196, 25681442, 29849894]
Kdr (Vascular endothelial growth factor receptor 2) acts on [this gene product] [HPRD, PhosphoSite, REACH, Sparser, iPTMnet, phosphoELM; PMID 24747440, 23000962, 27669692]
Rhoa (Transforming protein RhoA) activates [this gene product] [REACH, SIGNOR, Sparser, Wang; PMID 22479341, 27228149, 22820501]
Daam1 (Disheveled-associated activator of morphogenesis 1) activates [this gene product] [SPIKE; PMID 17021034]
Ppp1ca (Serine/threonine-protein phosphatase PP1-alpha catalytic subunit) activates [this gene product] [SIGNOR; PMID 22479341]
Prkaca (cAMP-dependent protein kinase catalytic subunit alpha) acts on [this gene product] [PhosphoSite; PMID 34235154]
Src (Proto-oncogene tyrosine-protein kinase Src) acts on [this gene product] [HPRD, PhosphoSite, REACH, Sparser, iPTMnet, phosphoELM; PMID 23000962]
Signalling regulators without a cited paper, each activates [this gene product]: Diaph2 [Cui2007, Wang]
Transcription factors without a cited paper, each regulates transcription of [this gene product]: Myc [HOCOMOCO, JASPAR, RegNetwork, TRED, DoRothEA confidence C]
Phosphorylation at Ser57 by Prkaca [PhosphoSite]
Phosphorylation at Ser72 by Prkaca [PhosphoSite]
Phosphorylation at Thr90 by Prkaca [PhosphoSite]
Phosphorylation at Ser92 by Prkaca [PhosphoSite]
Phosphorylation at Thr93 by Prkaca [PhosphoSite]
Phosphorylation at Tyr129 by Kdr [HPRD, PhosphoSite, REACH, Sparser, phosphoELM; PMID 23000962, 27669692]; Src [HPRD, PhosphoSite, REACH, Sparser, phosphoELM; PMID 23000962]
Phosphorylation at Ser138 by Rock1 [PhosphoSite, REACH, SIGNOR; PMID 22479341, 29849894]; Ppp1ca [SIGNOR; PMID 22479341]; Prkaca [PhosphoSite]
Binding partners, no direction known: Acta1 [HPRD, SPIKE; PMID 8413665, 16189514]; Crmp1 [HPRD, SPIKE; PMID 16169070]; Dlg5 [HPRD, SPIKE; PMID 16169070]; Dnm2 [Adhesome, HPRD, Wang; PMID 12419186, 16319076]; Erg28 [HPRD, SPIKE; PMID 16169070]; Fmnl1 [HPRD, SPIKE; PMID 10958683, 16189514]; Lrif1 [HPRD, SPIKE; PMID 16169070]; Palld [Adhesome, Wang; PMID 16367745]; Tle1 [HPRD, SPIKE; PMID 16169070]; Unc119 [HPRD, SPIKE; PMID 16169070]; Vasp [Adhesome, HINT, HPRD, Lit-BM-17, SPIKE, Wang; PMID 10882740, 7737110, 17914456, 18689676, 35271311, 16189514]; Wasf1 [HINT, HPRD, IntAct, Lit-BM-17; PMID 35271311, 9843499]; Wasl [BioGRID, HINT, HPRD; PMID 10867004, 35271311, 9822597]; Xpo6 [HPRD, SPIKE; PMID 14592989, 16189514]

Target: Pfn1
Identifier: P62962
Protein name: Profilin-1